Organism: Aurantimonas HBX-1, genome GCF_021391535.1 (Alphaproteobacteria); 11 of 11 orthologous groups of one pathway present.

- MurA, UDP-N-acetylglucosamine enolpyruvyl transferase (COG0766; EC 2.5.1.7): LXB15_RS17950 (WP_233949737.1, 429 aa)
- MurB, UDP-N-acetylmuramate dehydrogenase (COG0812; 1.3.1.98): LXB15_RS05285 (WP_233951440.1, 322 aa)
- MurC, UDP-N-acetylmuramate-alanine ligase (COG0773; EC 6.3.2.8): LXB15_RS05280 (WP_233951439.1, 471 aa)
- MurD, UDP-N-acetylmuramoylalanine-D-glutamate ligase (COG0771; EC 6.3.2.9): LXB15_RS05265 (WP_233951435.1, 464 aa)
- MurE, UDP-N-acetylmuramyl tripeptide synthase (COG0769; EC 6.3.2.13): LXB15_RS05250 (WP_233951429.1, 482 aa)
- MurF, UDP-N-acetylmuramyl pentapeptide synthase (COG0770; EC 6.3.2.10): LXB15_RS05255 (WP_233951431.1, 490 aa)
- Rfe, UDP-N-acetylmuramyl pentapeptide phosphotransferase/UDP-N-acetylglucosamine-1-phosphate transferase (COG0472; EC 2.7.8.13): LXB15_RS05260 (WP_233951433.1, 360 aa)
- MurG, UDP-N-acetylglucosamine:LPS N-acetylglucosamine transferase (COG0707; EC 2.4.1.227): LXB15_RS05275 (WP_233951438.1, 366 aa)
- MurI, Glutamate racemase (COG0796; EC 5.1.1.3): LXB15_RS07785 (WP_233952189.1, 263 aa)
- DdlA, D-alanine-D-alanine ligase (COG1181; EC 6.3.2.4): LXB15_RS05290 (WP_233951441.1, 307 aa), LXB15_RS14660 (WP_233949146.1, 600 aa)
- Alr, Alanine racemase (COG0787; EC 5.1.1.1): LXB15_RS11000 (WP_233948505.1, 387 aa)

Pathway or system: Mureine biosynthesis.
